Organism: Mus musculus (translated from human by orthology)
Evidence: text mining, prediction, high-throughput screens or automatic expansion of pathway diagrams; not curated as such by hand

Text-mined or predicted regulation:
Zhx2 (Zinc fingers and homeoboxes protein 2) represses transcription of [this gene product] [GEREDB; PMID 17668883]
Transcription factors without a cited paper, each regulates transcription of [this gene product]: Cebpa, Ctcf, Egr1, Esr1, Foxa1, Foxp1, Gata3, Hnf4a, Prdm14, Tfap2c, Tp53 [PAZAR, DoRothEA confidence D]; Ep300, Gata2 [ENCODE-distal]; Mbd4, Mybl2 [ReMap, DoRothEA confidence D]; Tal1 [ENCODE-distal, PAZAR, DoRothEA confidence D]

Target: Gpc3
Identifier: Q8CFZ4
Protein name: Glypican-3